# Predicted complex BAD-BAK1-BAX-BBC3 and others
Organism: Homo sapiens
Complex Portal accession: CPX-22001

Components:
- ZAR1L (Protein ZAR1-like, UniProt A6NP61)
- BCL2L11 (Bcl-2-like protein 11, UniProt O43521)
- BCL2 (Apoptosis regulator Bcl-2, UniProt P10415)
- BAX (Apoptosis regulator BAX, UniProt Q07812)
- BCL2L1 (Bcl-2-like protein 1, UniProt Q07817)
- MCL1 (Induced myeloid leukemia cell differentiation protein Mcl-1, UniProt Q07820)
- BIK (Bcl-2-interacting killer, UniProt Q13323)
- PMAIP1 (Phorbol-12-myristate-13-acetate-induced protein 1, UniProt Q13794)
- BAK1 (Bcl-2 homologous antagonist/killer, UniProt Q16611)
- MIIP (Migration and invasion-inhibitory protein, UniProt Q5JXC2)
- BCL2L15 (Bcl-2-like protein 15, UniProt Q5TBC7)
- BAD (Bcl2-associated agonist of cell death, UniProt Q92934)
- TNIP3 (TNFAIP3-interacting protein 3, UniProt Q96KP6)
- BBC3 (Bcl-2-binding component 3, isoforms 3/4, UniProt Q96PG8)
- BCL2L10 (Bcl-2-like protein 10, UniProt Q9HD36)

hu.MAP: huMAP3_11267.1
Evidence: machine learning method evidence used in automatic assertion (ECO:0008004)